Organism: Salinimonas marina. Proteins placed by automatic annotation (unreviewed entries).

Member: phosphogluconate dehydratase (EC 4.2.1.12). Genes: edd (IT774_06980, A0A7S9HE55)
  6-phospho-D-gluconate = 2-dehydro-3-deoxy-6-phospho-D-gluconate + H2O [RHEA:17277]

Pathway: Entner-Doudoroff pathway (carbohydrate metabolism) in Salinimonas marina.
